Tricarboxylic acid cycle in Mucilaginibacter gossypii

Class: Carbohydrate metabolism. Proteins placed by automatic annotation (unreviewed entries).

Sub-pathway: (S)-malate from fumarate
Step 1 of 1: fumarate hydratase (EC 4.2.1.2). Genes: fumC (SAMN05192573_105282, A0A1G7Y6H4)
  (S)-malate = fumarate + H2O [RHEA:12460]

Sub-pathway: oxaloacetate from (S)-malate (quinone route)
Step 1 of 1: malate dehydrogenase (quinone) (EC 1.1.5.4). Genes: mqo (SAMN05192573_110185, A0A1G8DC67)
  (S)-malate + a quinone = a quinol + oxaloacetate [RHEA:46012]

Sub-pathway: isocitrate from oxaloacetate
Step 1 of 2: citrate synthase (unknown stereospecificity) (EC 2.3.3.16); citrate (Si)-synthase (EC 2.3.3.1). Genes: SAMN05192573_111195 (A0A1G8EDP4)
  oxaloacetate + acetyl-CoA + H2O = citrate + CoA + H(+) [RHEA:16845]
Step 2 of 2: aconitate hydratase (EC 4.2.1.3). Genes: SAMN05192573_1193 (A0A1G8JPJ3)
  citrate = D-threo-isocitrate [RHEA:10336]

Sub-pathway: succinate from succinyl-CoA (ligase route)
Step 1 of 1: succinate--CoA ligase (ADP-forming) (EC 6.2.1.5); succinate--CoA ligase (GDP-forming) (EC 6.2.1.4). Genes: sucC (SAMN05192573_10295, A0A1G7R1I8), sucD (SAMN05192573_11340, A0A1G8FRQ8)
  succinate + ATP + CoA = succinyl-CoA + ADP + phosphate [RHEA:17661]
  GTP + succinate + CoA = succinyl-CoA + GDP + phosphate [RHEA:22120]
